Organism: Candidatus Neomicrothrix parvicella RN1. Proteins placed by automatic annotation (unreviewed entries).

Sub-pathway: 1-deoxy-D-xylulose 5-phosphate from D-glyceraldehyde 3-phosphate and pyruvate
Step 1 of 1: 1-deoxy-D-xylulose-5-phosphate synthase (EC 2.2.1.7). Genes: dxs (BN381_90078, R4Z7S3)
  D-glyceraldehyde 3-phosphate + pyruvate + H(+) = 1-deoxy-D-xylulose 5-phosphate + CO2 [RHEA:12605]

Pathway: 1-deoxy-D-xylulose 5-phosphate biosynthesis (metabolic intermediate biosynthesis) in Candidatus Neomicrothrix parvicella RN1.
